A KEGG organism pathway
Organism: Sulfurospirillum diekertiae SL2-1 (Prokaryotes > Bacteria > Campylobacterota > Sulfurospirillum)
Projected from a reference pathway through KEGG orthologs, so not all of it need apply to this organism.

Reaction sequence 1 (genes listed for only part of it)
Step 1: Pyruvate => (R)-2-Methylmalate. Reaction R07399. No gene is listed for this step.
Step 2: (R)-2-Methylmalate <=> 2-Methylmaleate. (R)-2-Methylmalate <=> 2-Methylmaleate + H2O (R03896, EC 4.2.1.35). Catalysed by 3-isopropylmalate/(R)-2-methylmalate dehydratase large subunit: Sdiek1_0017, Sdiek1_2943; 3-isopropylmalate/(R)-2-methylmalate dehydratase small subunit: Sdiek1_0018, Sdiek1_1978.
Step 3: 2-Methylmaleate <=> D-erythro-3-Methylmalate. 2-Methylmaleate + H2O <=> D-erythro-3-Methylmalate (R03898, EC 4.2.1.35). Catalysed by 3-isopropylmalate/(R)-2-methylmalate dehydratase large subunit: Sdiek1_0017, Sdiek1_2943; 3-isopropylmalate/(R)-2-methylmalate dehydratase small subunit: Sdiek1_0018, Sdiek1_1978.
Step 4: D-erythro-3-Methylmalate <=> 2-Oxobutanoate. 2-Oxobutanoate + CO2 + NADH + H+ <=> D-erythro-3-Methylmalate + NAD+ (R00994, EC 1.1.1.85). Catalysed by 3-isopropylmalate dehydrogenase: Sdiek1_1977.

Further reactions
Pyruvate => (S)-2-Acetolactate. (S)-2-Acetolactate + CO2 <=> 2 Pyruvate (R00226, EC 2.2.1.6). Catalysed by acetolactate synthase I/II/III large subunit: Sdiek1_1696, Sdiek1_2299; acetolactate synthase I/III small subunit: Sdiek1_1697.
L-threo-3-Methylaspartate <=> L-Glutamate (R00262, EC 5.4.99.1). Catalysed by methylaspartate mutase sigma subunit: Sdiek1_1846; methylaspartate mutase epsilon subunit: Sdiek1_1845.
Itaconate <=> Itaconyl-CoA. ATP + Itaconate + CoA <=> ADP + Orthophosphate + Itaconyl-CoA (R02404, EC 6.2.1.5). Catalysed by succinyl-CoA synthetase alpha subunit: Sdiek1_1489; succinyl-CoA synthetase beta subunit: Sdiek1_1488.

This pathway is C5-Branched dibasic acid metabolism - Sulfurospirillum diekertiae SL2-1.
KEGG pathway suls00660
Class: Metabolism > Carbohydrate metabolism
